MapMan bin: Chromatin organisation > chromatin structure > DNA bending
Species: Phyllostachys edulis
Database: MapMan bin assignment (PLAZA 5.0)
Identifier: 12.1.3
Parent bin: Chromatin organisation > chromatin structure
Child terms with annotated genes: Chromatin organisation > chromatin structure > DNA bending > architectural protein (HMG-B) (17)

Chromatin organisation > chromatin structure > DNA bending > architectural protein (HMG-B) (17):
PH02Gene36210, PH02Gene19706, PH02Gene23193, PH02Gene01524, PH02Gene30291, PH02Gene42086, PH02Gene42004, PH02Gene46889, PH02Gene37018, PH02Gene43990, PH02Gene42114, PH02Gene13406, PH02Gene26927, PH02Gene29438, PH02Gene32056, PH02Gene43652, PH02Gene43432
